# Glyma.02G261700 targets (part 2 of 2)

Organism: Glycine max
Source: PlantRegMap
Method: promoter motif matches that lie in conserved elements or pass the FunTFBS conservation filter

Targets with a motif in a conserved element, continued:
Glyma.18G128500, Glyma.18G238400, Glyma.18G194100, Glyma.13G148500, Glyma.08G048000, Glyma.10G039400, Glyma.13G221100, Glyma.11G237300, Glyma.11G136400, Glyma.08G034900, Glyma.14G153200, Glyma.15G222700, Glyma.16G097400, Glyma.15G094900, Glyma.10G117500, Glyma.04G083300, Glyma.06G017500, Glyma.01G133000, Glyma.09G240900, Glyma.15G143600, Glyma.14G126800, Glyma.02G278400, Glyma.07G135700, Glyma.17G020100, Glyma.07G254400,
Glyma.03G230000, Glyma.18G065100, Glyma.03G089800, Glyma.18G177600, Glyma.10G136100, Glyma.10G295900, Glyma.05G108200, Glyma.13G298300, Glyma.10G236900, Glyma.02G095600, Glyma.13G361600, Glyma.09G247400, Glyma.06G055000, Glyma.02G118100, Glyma.15G060200, Glyma.09G034400, Glyma.11G052600, Glyma.18G117700, Glyma.04G184700, Glyma.03G185600, Glyma.12G117300, Glyma.02G219300, Glyma.02G001600, Glyma.02G250200, Glyma.08G240200,
Glyma.11G203700, Glyma.10G095400, Glyma.18G181100, Glyma.20G083500, Glyma.16G097100, Glyma.11G061600, Glyma.10G144400, Glyma.15G255500, Glyma.15G077000, Glyma.05G219900, Glyma.02G287600, Glyma.05G166100, Glyma.06G002800, Glyma.19G091300, Glyma.08G280400, Glyma.03G059700, Glyma.02G152500, Glyma.06G316100, Glyma.15G150800, Glyma.13G314100, Glyma.02G091200, Glyma.05G181400, Glyma.07G001100, Glyma.02G255000, Glyma.08G229200,
Glyma.13G223700, Glyma.18G220100, Glyma.02G284700, Glyma.03G001700, Glyma.12G091700, Glyma.05G218000, Glyma.05G031000, Glyma.17G012200, Glyma.09G024300, Glyma.04G127500, Glyma.15G009700, Glyma.03G245000, Glyma.12G009000, Glyma.19G193200, Glyma.11G230200, Glyma.16G150000, Glyma.17G026500, Glyma.15G001100, Glyma.12G043000, Glyma.06G290000, Glyma.07G210800, Glyma.03G259000, Glyma.07G179000, Glyma.11G056500, Glyma.17G166800,
Glyma.09G046300, Glyma.17G209300, Glyma.06G224800, Glyma.06G304400, Glyma.08G035700, Glyma.09G190600, Glyma.03G264000, Glyma.16G113400, Glyma.17G002800, Glyma.15G123300, Glyma.10G025400, Glyma.16G129800, Glyma.03G156500, Glyma.17G057900, Glyma.16G192200, Glyma.19G146300, Glyma.06G060300, Glyma.01G059300, Glyma.11G128300, Glyma.20G100900, Glyma.13G159700, Glyma.01G205600, Glyma.14G068900, Glyma.03G029500, Glyma.17G118600,
Glyma.17G203300, Glyma.17G155500, Glyma.04G236500, Glyma.12G165100, Glyma.05G181000, Glyma.19G145400, Glyma.19G130400, Glyma.19G212700, Glyma.16G095600, Glyma.02G189700, Glyma.18G066500, Glyma.10G180100, Glyma.07G211600, Glyma.14G151300, Glyma.09G168800, Glyma.10G058200, Glyma.10G275200, Glyma.06G213600, Glyma.11G191600, Glyma.13G011400, Glyma.07G128400, Glyma.17G125500, Glyma.17G091300, Glyma.18G037000, Glyma.02G056200,
Glyma.06G001300, Glyma.15G002900, Glyma.02G072000, Glyma.07G120800, Glyma.06G291600, Glyma.18G211600, Glyma.11G110900, Glyma.09G154700, Glyma.05G113900, Glyma.06G163400, Glyma.02G304300, Glyma.01G043900, Glyma.15G268200, Glyma.08G002900, Glyma.12G179100, Glyma.16G008100, Glyma.12G064000, Glyma.06G027500, Glyma.11G257000, Glyma.20G225700, Glyma.02G035100, Glyma.06G055600, Glyma.08G051000, Glyma.20G045900, Glyma.12G199400,
Glyma.13G055200, Glyma.13G210900, Glyma.06G198200, Glyma.15G177700, Glyma.06G054200, Glyma.02G185400, Glyma.20G077700, Glyma.08G320400, Glyma.19G148300, Glyma.12G170100, Glyma.09G074700, Glyma.11G112400, Glyma.16G093300, Glyma.15G144900, Glyma.10G214100, Glyma.06G270100, Glyma.19G260900, Glyma.12G057700, Glyma.01G022000, Glyma.07G177400, Glyma.16G215800, Glyma.20G176500, Glyma.04G095400, Glyma.16G149500, Glyma.06G116700,
Glyma.02G080700, Glyma.04G015400, Glyma.20G166800, Glyma.13G204200, Glyma.01G089500, Glyma.01G035000, Glyma.05G081500, Glyma.13G100100, Glyma.06G042400, Glyma.15G110700, Glyma.17G072300, Glyma.14G178800, Glyma.18G046800, Glyma.02G071700, Glyma.11G093000, Glyma.02G165300, Glyma.05G008900, Glyma.11G106900, Glyma.01G133200, Glyma.11G126400, Glyma.14G010000, Glyma.05G096600, Glyma.16G051600, Glyma.02G011200, Glyma.13G258400,
Glyma.09G101000, Glyma.07G105900, Glyma.03G162900, Glyma.12G128600, Glyma.13G245800, Glyma.03G118200, Glyma.14G090500, Glyma.02G107000, Glyma.01G136900, Glyma.10G288100, Glyma.08G180900, Glyma.10G060200, Glyma.04G038300, Glyma.12G174000, Glyma.02G149500, Glyma.19G232700, Glyma.01G038100, Glyma.05G116600, Glyma.07G035900, Glyma.20G061000, Glyma.01G186300, Glyma.12G135700, Glyma.19G036400, Glyma.07G120200, Glyma.13G206100,
Glyma.05G022300, Glyma.11G104100, Glyma.01G209300, Glyma.15G064600, Glyma.15G170300, Glyma.17G104800, Glyma.11G003300, Glyma.13G335500, Glyma.14G007300, Glyma.14G183600, Glyma.07G215300, Glyma.19G036500, Glyma.14G009400, Glyma.20G054300, Glyma.20G156500, Glyma.17G077600, Glyma.01G050800, Glyma.09G204200, Glyma.02G248300, Glyma.18G267200, Glyma.20G094700, Glyma.15G017700, Glyma.08G317400, Glyma.18G180400, Glyma.19G127700,
Glyma.18G136200, Glyma.19G135500, Glyma.05G031200, Glyma.07G133700, Glyma.08G347000, Glyma.13G264600, Glyma.18G000100, Glyma.19G071500, Glyma.16G152900, Glyma.11G011000, Glyma.06G151900, Glyma.16G078400, Glyma.15G103600, Glyma.08G354400, Glyma.08G034000, Glyma.13G113300, Glyma.09G272600, Glyma.15G139100, Glyma.11G027600, Glyma.09G185200, Glyma.10G221100, Glyma.05G196700, Glyma.01G079700, Glyma.07G023600, Glyma.11G032200,
Glyma.05G061900, Glyma.17G085800, Glyma.01G123900, Glyma.03G250100, Glyma.06G057600, Glyma.15G048100, Glyma.17G159700, Glyma.08G263800, Glyma.14G084100, Glyma.07G003400, Glyma.04G208500, Glyma.13G270900, Glyma.09G091800, Glyma.19G097900, Glyma.07G141600, Glyma.02G215400, Glyma.10G013700, Glyma.20G159200, Glyma.10G242900, Glyma.17G198000, Glyma.15G180400, Glyma.12G161600, Glyma.08G030800, Glyma.13G011600, Glyma.01G103500,
Glyma.10G285300, Glyma.15G051100, Glyma.04G075500, Glyma.05G168100, Glyma.18G052100, Glyma.02G056500, Glyma.06G234200, Glyma.18G096400, Glyma.19G089700, Glyma.02G266300, Glyma.17G139300, Glyma.17G170000, Glyma.19G067200, Glyma.09G245300, Glyma.06G151800, Glyma.10G286100, Glyma.07G005200, Glyma.19G095400, Glyma.08G270800, Glyma.15G015400, Glyma.07G204400, Glyma.16G090500, Glyma.10G159100, Glyma.16G084400, Glyma.12G060100,
Glyma.11G177100, Glyma.13G048600, Glyma.03G047100, Glyma.08G137100, Glyma.18G247400, Glyma.18G020200, Glyma.08G351200, Glyma.12G203600, Glyma.05G021300, Glyma.03G258200, Glyma.10G093900, Glyma.18G283900, Glyma.17G143600, Glyma.13G358500, Glyma.07G122800, Glyma.03G201900, Glyma.13G041500, Glyma.08G117700, Glyma.18G248700, Glyma.19G152800, Glyma.02G080400, Glyma.20G225100, Glyma.14G070900, Glyma.20G170000, Glyma.01G147900,
Glyma.19G257300, Glyma.11G165000, Glyma.08G135300, Glyma.15G115000, Glyma.02G129100, Glyma.16G054400, Glyma.10G110200, Glyma.20G082000, Glyma.04G067600, Glyma.02G217100, Glyma.18G014700, Glyma.16G101200, Glyma.19G057100, Glyma.17G142900, Glyma.09G200500, Glyma.03G064200, Glyma.09G005700, Glyma.10G153600, Glyma.03G167000, Glyma.10G095800, Glyma.18G091000, Glyma.14G222100, Glyma.10G055400, Glyma.19G152500, Glyma.15G059300,
Glyma.03G037700, Glyma.18G277900, Glyma.02G208400, Glyma.13G361100, Glyma.14G124000, Glyma.11G075500, Glyma.03G108200, Glyma.03G041600, Glyma.06G313300, Glyma.12G078300, Glyma.03G195900, Glyma.05G097600, Glyma.10G063900, Glyma.02G118200, Glyma.19G221900, Glyma.19G158800, Glyma.18G123900, Glyma.11G229700, Glyma.15G177800, Glyma.18G106800, Glyma.11G227800, Glyma.08G049500, Glyma.12G072900, Glyma.11G081400, Glyma.19G017700,
Glyma.07G106000, Glyma.20G110300, Glyma.15G222200, Glyma.12G105600, Glyma.17G210200, Glyma.19G132300, Glyma.17G126500, Glyma.18G034400, Glyma.10G024900, Glyma.06G094800, Glyma.15G190500, Glyma.13G339900, Glyma.10G272700, Glyma.09G194600, Glyma.09G007300, Glyma.17G246200, Glyma.08G127700, Glyma.08G206600, Glyma.09G058600, Glyma.02G186900, Glyma.03G152200, Glyma.19G108000, Glyma.08G311100, Glyma.15G068000, Glyma.15G049600,
Glyma.01G208500, Glyma.17G230100, Glyma.05G178600, Glyma.19G238700, Glyma.16G074200, Glyma.02G148500, Glyma.16G189800, Glyma.12G215100, Glyma.12G206300, Glyma.04G052900, Glyma.05G059200, Glyma.13G150400, Glyma.11G199600, Glyma.11G140300, Glyma.02G025300, Glyma.08G259100, Glyma.07G029700, Glyma.03G136900, Glyma.12G071900, Glyma.17G181700, Glyma.18G110900, Glyma.07G249000, Glyma.02G085000, Glyma.10G101400, Glyma.03G198900,
Glyma.08G059400, Glyma.16G018700, Glyma.11G137400, Glyma.02G009000, Glyma.20G156400, Glyma.20G014500, Glyma.20G186800, Glyma.20G020600, Glyma.02G250700, Glyma.17G181000, Glyma.13G215900, Glyma.06G005300, Glyma.11G145600, Glyma.04G222000, Glyma.10G021500, Glyma.13G221300, Glyma.04G227700, Glyma.03G249500, Glyma.03G152600, Glyma.18G029100, Glyma.06G318200, Glyma.12G156500, Glyma.15G147000, Glyma.02G224400, Glyma.18G131400,
Glyma.07G131800, Glyma.18G191900, Glyma.15G168200, Glyma.16G086600, Glyma.09G112300, Glyma.02G220900, Glyma.19G017500, Glyma.08G278100, Glyma.11G247100, Glyma.10G114300, Glyma.05G132900, Glyma.11G162300, Glyma.11G085700, Glyma.07G265600, Glyma.04G148300, Glyma.19G111600, Glyma.09G143100, Glyma.05G077800, Glyma.17G258700, Glyma.20G150400, Glyma.19G252700, Glyma.13G128700, Glyma.09G108500, Glyma.06G180400, Glyma.02G255600,
Glyma.02G302800, Glyma.U030600, Glyma.13G013700, Glyma.05G117300, Glyma.17G120300, Glyma.11G176600, Glyma.04G091900, Glyma.18G157600, Glyma.08G022500, Glyma.18G182600, Glyma.10G279400, Glyma.18G019600, Glyma.11G060900, Glyma.12G018800, Glyma.17G078100, Glyma.12G209400, Glyma.06G123200, Glyma.02G034600, Glyma.08G246400, Glyma.08G183000, Glyma.14G219700, Glyma.06G165800, Glyma.13G059000, Glyma.17G202400, Glyma.01G200500,
Glyma.17G156200, Glyma.03G060300, Glyma.02G091700, Glyma.11G203100, Glyma.09G133900, Glyma.01G061300, Glyma.10G155500, Glyma.19G103000, Glyma.14G223900, Glyma.05G098000, Glyma.05G241800, Glyma.08G347600, Glyma.20G189500, Glyma.10G162500, Glyma.04G151400, Glyma.11G159000, Glyma.03G063000, Glyma.02G218900, Glyma.03G006500, Glyma.16G144600, Glyma.16G153700, Glyma.09G177800, Glyma.05G081400, Glyma.03G138600, Glyma.06G047900,
Glyma.14G008800, Glyma.04G057100, Glyma.10G090000, Glyma.05G105400, Glyma.18G299600, Glyma.16G179300, Glyma.02G123700, Glyma.07G067600, Glyma.17G231500, Glyma.06G245300, Glyma.12G160200, Glyma.15G146900, Glyma.05G150200, Glyma.20G162000, Glyma.05G027000, Glyma.04G025500, Glyma.06G019500, Glyma.18G011100, Glyma.05G055900, Glyma.06G175500, Glyma.15G033800, Glyma.10G285000, Glyma.19G143500, Glyma.15G072700, Glyma.17G236500,
Glyma.10G047200, Glyma.12G159800, Glyma.16G143600, Glyma.08G333700, Glyma.02G008600, Glyma.18G104500, Glyma.10G248000, Glyma.06G301700, Glyma.19G059500, Glyma.17G071800, Glyma.01G018200, Glyma.10G190700, Glyma.18G186200, Glyma.03G003900, Glyma.14G059000, Glyma.11G086900, Glyma.01G038800, Glyma.08G321000, Glyma.05G179400, Glyma.04G017000, Glyma.03G135700, Glyma.18G073900, Glyma.05G172900, Glyma.10G027000, Glyma.05G228000,
Glyma.10G038500, Glyma.19G204000, Glyma.15G181300, Glyma.17G108300, Glyma.13G334400, Glyma.03G141300, Glyma.13G097200, Glyma.19G134100, Glyma.02G113400, Glyma.12G151300, Glyma.09G009500, Glyma.02G031000, Glyma.17G094200, Glyma.03G149100, Glyma.16G023300, Glyma.13G210400, Glyma.14G168700, Glyma.08G309500, Glyma.12G230300, Glyma.17G092100, Glyma.03G011400, Glyma.03G065300, Glyma.16G074900, Glyma.06G060400, Glyma.18G005300,
Glyma.06G275200, Glyma.01G023400, Glyma.13G279100, Glyma.15G245500, Glyma.09G073300, Glyma.09G038500, Glyma.09G067000, Glyma.06G191200, Glyma.02G066100, Glyma.10G279000, Glyma.12G115700, Glyma.02G173300, Glyma.12G109500, Glyma.03G195500, Glyma.15G047400, Glyma.12G183600, Glyma.13G338500, Glyma.03G106200, Glyma.15G093200, Glyma.20G203600, Glyma.10G020500, Glyma.19G193800, Glyma.08G244400, Glyma.13G092200, Glyma.09G156400,
Glyma.17G170100, Glyma.11G066900, Glyma.20G203500, Glyma.01G003100, Glyma.02G267000, Glyma.18G100500, Glyma.20G130500, Glyma.17G037400, Glyma.20G039600, Glyma.07G096600, Glyma.18G131500, Glyma.04G206800, Glyma.17G067600, Glyma.03G140000, Glyma.14G063400, Glyma.08G165900, Glyma.20G210400, Glyma.19G016500, Glyma.09G020800, Glyma.16G013300, Glyma.03G134500, Glyma.08G054400, Glyma.13G201200, Glyma.10G261600, Glyma.05G162400,
Glyma.13G345500, Glyma.03G094100, Glyma.02G062300, Glyma.14G007500, Glyma.07G054500, Glyma.15G095200, Glyma.06G206800, Glyma.15G004600, Glyma.01G007100, Glyma.06G264500, Glyma.16G066200, Glyma.08G319600, Glyma.09G158200, Glyma.12G077800, Glyma.11G050200, Glyma.14G153900, Glyma.03G129600, Glyma.02G045000, Glyma.01G078100, Glyma.06G123300, Glyma.03G033700, Glyma.11G109200, Glyma.02G115400, Glyma.18G001300, Glyma.09G242700,
Glyma.11G031700, Glyma.07G074800, Glyma.17G162000, Glyma.04G029300, Glyma.13G094500, Glyma.13G227900, Glyma.01G106000, Glyma.06G207400, Glyma.19G025700, Glyma.15G126300, Glyma.14G167500, Glyma.09G052500, Glyma.19G015500, Glyma.02G034200, Glyma.16G210700, Glyma.12G169900, Glyma.07G246700, Glyma.17G060900, Glyma.11G068000, Glyma.01G120500, Glyma.12G023300, Glyma.06G150800, Glyma.11G036800, Glyma.13G302900, Glyma.19G060800,
Glyma.18G134000, Glyma.01G144400, Glyma.02G190100, Glyma.06G135700, Glyma.06G286400, Glyma.13G322300, Glyma.18G004300, Glyma.15G112300, Glyma.16G207100, Glyma.17G015600, Glyma.13G135900, Glyma.06G061900, Glyma.15G254400, Glyma.06G153200, Glyma.05G103300, Glyma.04G114300, Glyma.14G087600, Glyma.08G156600, Glyma.05G108900, Glyma.04G180100, Glyma.02G030100, Glyma.14G076700, Glyma.14G027100, Glyma.05G209600, Glyma.15G156400,
Glyma.12G117000, Glyma.13G331000, Glyma.13G357100, Glyma.09G031800, Glyma.05G033100, Glyma.01G124500, Glyma.01G073200, Glyma.07G115900, Glyma.13G024000, Glyma.19G127400, Glyma.19G092100, Glyma.20G103100, Glyma.19G043600, Glyma.05G186800, Glyma.02G008200, Glyma.19G198100, Glyma.11G019500, Glyma.04G072700, Glyma.11G173300, Glyma.17G074200, Glyma.04G077500, Glyma.04G203700, Glyma.19G170700, Glyma.14G104800, Glyma.17G046500,
Glyma.19G248300, Glyma.05G115200, Glyma.10G167900, Glyma.10G213800, Glyma.20G104400, Glyma.U021700, Glyma.13G060200, Glyma.07G123900, Glyma.01G127900, Glyma.14G066400, Glyma.05G207000, Glyma.16G029000, Glyma.14G123000, Glyma.08G164800, Glyma.17G156600, Glyma.19G060100, Glyma.13G119400, Glyma.07G092500, Glyma.19G234100, Glyma.06G116800, Glyma.07G066400, Glyma.09G246500, Glyma.15G082900, Glyma.18G040900, Glyma.18G034600,
Glyma.11G111800, Glyma.04G010500, Glyma.19G052600, Glyma.05G095000, Glyma.20G179600, Glyma.19G046600, Glyma.10G269400, Glyma.17G010100, Glyma.05G104800, Glyma.10G060100, Glyma.16G120200, Glyma.19G081100, Glyma.02G053600, Glyma.15G103300, Glyma.09G001500, Glyma.04G164400, Glyma.12G072000, Glyma.20G097600, Glyma.13G012200, Glyma.02G085300, Glyma.12G171000, Glyma.05G181300, Glyma.10G092900, Glyma.17G206000, Glyma.13G028900,
Glyma.02G089400, Glyma.19G004700, Glyma.02G103900, Glyma.11G117300, Glyma.19G080700, Glyma.20G006600, Glyma.14G197400, Glyma.04G164300, Glyma.02G271300, Glyma.07G070200, Glyma.18G108100, Glyma.07G077100, Glyma.17G048000, Glyma.11G046100, Glyma.10G275400, Glyma.18G169800, Glyma.02G309800, Glyma.20G216700, Glyma.15G145000, Glyma.10G260700, Glyma.05G156200, Glyma.07G105800, Glyma.07G204500, Glyma.01G051000, Glyma.09G124100,
Glyma.04G229100, Glyma.09G016600, Glyma.13G131300, Glyma.03G175300, Glyma.06G314700, Glyma.13G118200, Glyma.15G057700, Glyma.01G170100, Glyma.04G093000, Glyma.07G108800, Glyma.02G213800, Glyma.06G309300, Glyma.U014900, Glyma.07G264000, Glyma.06G063800, Glyma.20G084300, Glyma.10G014100, Glyma.07G091300, Glyma.16G199400, Glyma.20G027900, Glyma.08G306300, Glyma.05G081300, Glyma.11G097300, Glyma.16G132400, Glyma.17G008000,
Glyma.13G301800, Glyma.01G025100, Glyma.18G107200, Glyma.15G249800, Glyma.U018600, Glyma.08G072900, Glyma.11G117800, Glyma.01G179200, Glyma.03G226600, Glyma.20G117200, Glyma.01G053900, Glyma.01G017300, Glyma.08G131800, Glyma.19G079500, Glyma.03G124300, Glyma.06G317500, Glyma.03G065800, Glyma.01G037300, Glyma.09G189200, Glyma.18G050400, Glyma.07G263100, Glyma.16G142100, Glyma.14G106500, Glyma.20G228300, Glyma.03G256400,
Glyma.13G314700, Glyma.09G270700, Glyma.14G118500, Glyma.13G237600, Glyma.02G058500, Glyma.20G172500, Glyma.07G242600, Glyma.U021400, Glyma.15G113600, Glyma.09G282500, Glyma.06G048500, Glyma.19G046800, Glyma.19G088100, Glyma.02G168100, Glyma.08G269100, Glyma.04G140400, Glyma.07G202500, Glyma.05G083200, Glyma.17G215800, Glyma.08G330800, Glyma.13G249600, Glyma.09G052800, Glyma.02G131100, Glyma.20G210000, Glyma.09G030300,
Glyma.18G210300, Glyma.06G134100, Glyma.09G271200, Glyma.19G028100, Glyma.04G208300, Glyma.11G001800, Glyma.16G005200, Glyma.01G116400, Glyma.13G252900, Glyma.16G204700, Glyma.03G245400, Glyma.07G223500, Glyma.06G126000, Glyma.02G205400, Glyma.12G228500, Glyma.02G004000, Glyma.08G287900, Glyma.14G212000, Glyma.03G097000, Glyma.05G183000, Glyma.09G062600, Glyma.18G066100, Glyma.12G139200, Glyma.19G221300, Glyma.03G003800,
Glyma.04G040200, Glyma.20G175500, Glyma.13G211000, Glyma.20G016300, Glyma.13G146800, Glyma.13G050300, Glyma.20G116100, Glyma.01G035700, Glyma.14G126100, Glyma.20G069000, Glyma.01G115000, Glyma.07G105300, Glyma.11G073800, Glyma.04G041800, Glyma.12G088000, Glyma.07G132200, Glyma.04G223400, Glyma.15G197200, Glyma.06G031400, Glyma.18G296900, Glyma.01G045100, Glyma.03G001100, Glyma.08G259500, Glyma.10G269000, Glyma.20G127800,
Glyma.17G203100, Glyma.03G225800, Glyma.01G158300, Glyma.09G231400, Glyma.20G023200, Glyma.03G213700, Glyma.06G263200, Glyma.01G092700, Glyma.09G279900, Glyma.17G083100, Glyma.02G151100, Glyma.14G096200, Glyma.08G049300, Glyma.15G107700, Glyma.18G068000, Glyma.09G172500, Glyma.19G115400, Glyma.05G002400, Glyma.15G227200, Glyma.18G062500, Glyma.09G108800, Glyma.08G236600, Glyma.15G016000, Glyma.10G009200, Glyma.02G019200,
Glyma.02G205800, Glyma.13G124900, Glyma.20G099800, Glyma.06G318000, Glyma.01G046800, Glyma.04G081900, Glyma.13G053300, Glyma.11G047600, Glyma.15G098400, Glyma.09G283700, Glyma.08G139400, Glyma.17G055800, Glyma.14G190200, Glyma.18G257400, Glyma.04G120400, Glyma.07G062800, Glyma.16G086400, Glyma.20G040200, Glyma.18G104200, Glyma.10G011800, Glyma.04G174500, Glyma.08G136900, Glyma.10G111200, Glyma.01G190300, Glyma.07G112800,
Glyma.10G161200, Glyma.04G018400, Glyma.07G018000, Glyma.06G120300, Glyma.02G156700, Glyma.12G173000, Glyma.06G036100, Glyma.04G061400, Glyma.18G096800, Glyma.13G022700, Glyma.10G081900, Glyma.14G066600, Glyma.17G180500, Glyma.15G076900, Glyma.16G075400, Glyma.08G045600, Glyma.07G231800, Glyma.14G210800, Glyma.04G254400, Glyma.11G256800, Glyma.09G225500, Glyma.20G044500, Glyma.02G085100, Glyma.01G072500, Glyma.13G340600,
Glyma.09G154500, Glyma.15G115800, Glyma.13G067100, Glyma.02G128000, Glyma.02G013100, Glyma.03G220000, Glyma.20G016400, Glyma.10G261400, Glyma.09G223800, Glyma.15G080700, Glyma.15G029800, Glyma.19G091700, Glyma.02G069100, Glyma.15G005900, Glyma.08G139000, Glyma.06G127800, Glyma.01G243600, Glyma.06G178000, Glyma.17G223400, Glyma.13G021800, Glyma.06G289800, Glyma.11G095100, Glyma.06G000900, Glyma.19G196200, Glyma.13G288600,
Glyma.11G237700, Glyma.04G173100, Glyma.08G183200, Glyma.12G196700, Glyma.11G214500, Glyma.10G069300, Glyma.14G019500, Glyma.13G091900, Glyma.20G174200, Glyma.11G230800, Glyma.17G113000, Glyma.04G053900, Glyma.12G025100, Glyma.17G135500, Glyma.06G118200, Glyma.12G141800, Glyma.14G084400, Glyma.20G243600, Glyma.02G199400, Glyma.13G023900, Glyma.17G093900, Glyma.14G066000, Glyma.19G203500, Glyma.04G140300, Glyma.02G051800,
Glyma.06G104500, Glyma.14G176000, Glyma.13G102000, Glyma.10G270300, Glyma.03G194000, Glyma.05G122500, Glyma.15G120100, Glyma.07G116700, Glyma.18G299100, Glyma.11G105600, Glyma.08G298800, Glyma.01G161600, Glyma.01G071300, Glyma.17G084000, Glyma.20G185200, Glyma.08G130200, Glyma.15G234500, Glyma.06G157600, Glyma.15G120500, Glyma.08G234200, Glyma.11G021100, Glyma.13G309900, Glyma.06G018700, Glyma.05G160000, Glyma.13G209100,
Glyma.15G080100, Glyma.20G062500, Glyma.19G120100, Glyma.13G052100, Glyma.16G114700, Glyma.04G168900, Glyma.19G081300, Glyma.19G199500, Glyma.15G145500, Glyma.01G070000, Glyma.11G217200, Glyma.06G136700, Glyma.14G011100, Glyma.08G135600, Glyma.20G177500, Glyma.13G308100, Glyma.11G208000, Glyma.02G049700, Glyma.04G192300, Glyma.10G046300, Glyma.12G087900, Glyma.11G139500, Glyma.04G158600, Glyma.12G000500, Glyma.14G084000,
Glyma.13G147300, Glyma.03G257500, Glyma.04G084700, Glyma.09G135400, Glyma.11G109900, Glyma.19G097000, Glyma.01G213000, Glyma.13G254400, Glyma.10G246700, Glyma.07G243000, Glyma.08G196400, Glyma.08G206700, Glyma.13G012100, Glyma.08G238700, Glyma.10G113600, Glyma.17G161700, Glyma.08G287800, Glyma.09G044800, Glyma.13G367400, Glyma.08G239500, Glyma.10G003400, Glyma.11G025700, Glyma.13G296800, Glyma.02G003700, Glyma.08G076500,
Glyma.08G189400, Glyma.16G139600, Glyma.01G015800, Glyma.10G022900, Glyma.03G109800, Glyma.15G072600, Glyma.07G081600, Glyma.13G236000, Glyma.06G000800, Glyma.07G127400, Glyma.02G241100, Glyma.08G334300, Glyma.07G043200, Glyma.17G158100, Glyma.17G212900, Glyma.12G182900, Glyma.11G067300, Glyma.08G252600, Glyma.08G008500, Glyma.19G210500, Glyma.10G128200, Glyma.11G011200, Glyma.08G024700, Glyma.14G194900, Glyma.17G207200,
Glyma.04G132000, Glyma.07G215000, Glyma.U015600, Glyma.07G007700, Glyma.16G003400, Glyma.09G014800, Glyma.04G001600, Glyma.13G202800, Glyma.04G170600, Glyma.16G218400, Glyma.20G163500, Glyma.17G235500, Glyma.08G016900, Glyma.09G118200, Glyma.09G061500, Glyma.20G005200, Glyma.12G077000, Glyma.20G002200, Glyma.13G145000, Glyma.06G143100, Glyma.09G137100, Glyma.05G146300, Glyma.11G167800, Glyma.02G061800, Glyma.04G065500,
Glyma.13G207800, Glyma.12G207000, Glyma.08G088700, Glyma.11G213000, Glyma.19G006700, Glyma.20G214300, Glyma.17G063600, Glyma.04G228300, Glyma.15G169100, Glyma.13G020800, Glyma.04G089300, Glyma.08G018700, Glyma.19G078500, Glyma.10G187000, Glyma.10G065300, Glyma.03G019700, Glyma.09G074500, Glyma.06G200700, Glyma.03G177800, Glyma.06G244600, Glyma.05G001300, Glyma.08G335500, Glyma.11G231600, Glyma.02G176400, Glyma.06G001000,
Glyma.10G044700, Glyma.15G041800, Glyma.06G149900, Glyma.08G289300, Glyma.05G171400, Glyma.11G143400, Glyma.07G272900, Glyma.19G112300, Glyma.06G144300, Glyma.02G137700, Glyma.05G095300, Glyma.04G032500, Glyma.13G204300, Glyma.13G258300, Glyma.11G251300, Glyma.17G059800, Glyma.20G230100, Glyma.04G171100, Glyma.14G009500, Glyma.07G222500, Glyma.02G144900, Glyma.10G018300, Glyma.03G109700, Glyma.12G123200, Glyma.05G130500,
Glyma.07G210700, Glyma.19G196400, Glyma.08G170100, Glyma.13G317400, Glyma.15G205100, Glyma.06G099400, Glyma.12G036700, Glyma.18G091900, Glyma.20G098200, Glyma.13G312600, Glyma.15G208000, Glyma.15G094600, Glyma.02G254900, Glyma.20G236900, Glyma.10G224800, Glyma.14G001800, Glyma.09G273400, Glyma.20G168800, Glyma.09G095700, Glyma.07G257600, Glyma.12G038600, Glyma.03G096800, Glyma.05G121200, Glyma.04G120900, Glyma.07G212100,
Glyma.08G366600, Glyma.08G265700, Glyma.20G157500, Glyma.18G040100, Glyma.04G214400, Glyma.09G039600, Glyma.10G237700, Glyma.15G111000, Glyma.08G294800, Glyma.07G124700, Glyma.20G199700, Glyma.15G189000, Glyma.11G196100, Glyma.09G284300, Glyma.11G012500, Glyma.03G247400, Glyma.15G261300, Glyma.12G171100, Glyma.04G098700, Glyma.15G101200, Glyma.05G010900, Glyma.06G194900, Glyma.14G004800, Glyma.06G020100, Glyma.09G091400,
Glyma.12G038000, Glyma.01G120900, Glyma.20G124000, Glyma.12G190500, Glyma.01G056900, Glyma.18G288200, Glyma.14G200400, Glyma.18G158400, Glyma.11G231300, Glyma.04G043700, Glyma.02G294400, Glyma.02G011300, Glyma.19G119600, Glyma.04G190300, Glyma.14G129100, Glyma.02G130700, Glyma.08G187400, Glyma.01G228400, Glyma.16G030400, Glyma.05G114400, Glyma.09G240000, Glyma.09G125000, Glyma.16G099500, Glyma.19G232900, Glyma.13G282000,
Glyma.15G022500, Glyma.16G150800, Glyma.06G068200, Glyma.14G164200, Glyma.14G025600, Glyma.09G103000, Glyma.06G193000, Glyma.01G172400, Glyma.10G295700, Glyma.03G169400, Glyma.09G003300, Glyma.01G240200, Glyma.19G223400, Glyma.05G043500, Glyma.15G012000, Glyma.01G125800, Glyma.14G028500, Glyma.04G141700, Glyma.09G015000, Glyma.16G208000, Glyma.14G102800, Glyma.01G086200, Glyma.20G049900, Glyma.12G220100, Glyma.06G093700,
Glyma.15G143300, Glyma.17G057100, Glyma.01G131700, Glyma.02G157000, Glyma.07G167700, Glyma.09G010800, Glyma.20G189400, Glyma.15G220100, Glyma.12G238600, Glyma.09G157200, Glyma.04G242700, Glyma.18G150200, Glyma.06G111100, Glyma.13G160800, Glyma.03G254400, Glyma.18G192700, Glyma.06G034400, Glyma.03G142500, Glyma.18G129400, Glyma.01G191900, Glyma.05G084500, Glyma.12G219300, Glyma.02G130900, Glyma.09G200000, Glyma.17G215200,
Glyma.07G152100, Glyma.18G098200, Glyma.09G282900, Glyma.10G041700, Glyma.11G125600, Glyma.13G288300, Glyma.11G171400, Glyma.13G283300, Glyma.16G009200, Glyma.09G045800, Glyma.07G205800, Glyma.03G153900, Glyma.06G136800, Glyma.03G103000, Glyma.14G128500, Glyma.19G109400, Glyma.17G179000, Glyma.04G141500, Glyma.08G168300, Glyma.16G018000, Glyma.15G034000, Glyma.19G245200, Glyma.06G178700, Glyma.18G040200, Glyma.13G365500,
Glyma.14G223800, Glyma.02G146600, Glyma.15G157100, Glyma.02G132600, Glyma.09G204700, Glyma.15G041300, Glyma.10G166100, Glyma.13G279500, Glyma.02G260100, Glyma.14G208500, Glyma.20G199300, Glyma.02G195900, Glyma.13G216200, Glyma.01G185600, Glyma.04G131800, Glyma.10G070400, Glyma.14G106900, Glyma.01G236900, Glyma.06G028500, Glyma.18G047400, Glyma.18G067400, Glyma.U025500, Glyma.10G048900, Glyma.20G019500, Glyma.12G029500,
Glyma.14G074900, Glyma.05G175400, Glyma.03G161700, Glyma.17G154100, Glyma.18G016600, Glyma.01G093400, Glyma.13G148400, Glyma.03G242600, Glyma.06G029600, Glyma.13G116100, Glyma.07G011100, Glyma.19G007900, Glyma.16G000100, Glyma.18G146400, Glyma.12G011100, Glyma.13G247600, Glyma.09G169500, Glyma.04G085500, Glyma.20G151500, Glyma.02G007500, Glyma.18G121200, Glyma.07G080300, Glyma.07G089000, Glyma.19G217400, Glyma.13G256700,
Glyma.15G051000, Glyma.15G090600, Glyma.07G128100, Glyma.08G258100, Glyma.06G136600, Glyma.14G100500, Glyma.20G043200, Glyma.06G104200, Glyma.10G035500, Glyma.11G162700, Glyma.10G173500, Glyma.11G086600, Glyma.02G216100, Glyma.05G238300, Glyma.09G202400, Glyma.15G016200, Glyma.12G063100, Glyma.04G148000, Glyma.14G010900, Glyma.07G217100, Glyma.04G089200, Glyma.08G018600, Glyma.09G073000, Glyma.03G120400, Glyma.02G244600,
Glyma.14G034600, Glyma.16G087500, Glyma.01G192900
